MapMan bin: Protein translocation > plasmodesmata intercellular trafficking
Species: Avicennia marina
Database: MapMan bin assignment (PLAZA 5.0)
Identifier: 23.6
Parent bin: Protein translocation
Child terms with annotated genes: Protein translocation > plasmodesmata intercellular trafficking > regulatory protein (SIEL) (1); Protein translocation > plasmodesmata intercellular trafficking > regulatory protein (MPB2C) (1)

Protein translocation > plasmodesmata intercellular trafficking > regulatory protein (SIEL) (1):
MSTRG.5539

Protein translocation > plasmodesmata intercellular trafficking > regulatory protein (MPB2C) (1):
- MSTRG.9581
